Nitrate reduction (denitrification) in Marinobacter nauticus VT8

Class: Nitrogen metabolism. Proteins placed by automatic annotation (unreviewed entries).

Sub-pathway: dinitrogen from nitrate
Step 4 of 4: nitrous-oxide reductase (EC 1.7.2.4). Genes: nosZ (Maqu_3078, A1U583)
  N2 + 2 Fe(III)-[cytochrome c] + H2O = nitrous oxide + 2 Fe(II)-[cytochrome c] + 2 H(+) [RHEA:43108]
